Pathway: Vancomycin resistance - Epilithonimonas vandammei
KEGG pathway eva01502
Organism: Epilithonimonas vandammei (Prokaryotes > Bacteria > Bacteroidota > Epilithonimonas)
Genes are placed on KEGG's reference pathway by orthology. The organism may not use every step.
Only part of this genome's gene assignments is listed here.
Class: Human Diseases > Drug resistance: antimicrobial

## Genes
* EIB75_04705: D-alanine--D-alanine ligase [K01921; EC 6.3.2.4]
* murF (EIB75_15640): UDP-N-acetylmuramoyl-tripeptide--D-alanyl-D-alanine ligase [K01929; EC 6.3.2.10]
* murG (EIB75_01525): UDP-N-acetylglucosamine--N-acetylmuramyl-(pentapeptide) pyrophosphoryl-undecaprenol N-acetylglucosamine transferase [K02563; EC 2.4.1.227]
